# TNF signaling pathway - Delphinapterus leucas (beluga whale)
KEGG pathway dle04668
Organism: Delphinapterus leucas (beluga whale) (Eukaryotes > Animals > Mammals > Artiodactyla)
Derived from the reference map by orthology, which does not show that the pathway is active here.
Class: Environmental Information Processing > Signal transduction

Tumor necrosis factor (TNF), as a critical cytokine, can induce a wide range of intracellular signal pathways including apoptosis and cell survival as well as inflammation and immunity. Activated TNF is assembled to a homotrimer and binds to its receptors (TNFR1, TNFR2) resulting in the trimerization of TNFR1 or TNFR2. TNFR1 is expressed by nearly all cells and is the major receptor for TNF (also called TNF-alpha). In contrast, TNFR2 is expressed in limited cells such as CD4 and CD8 T lymphocytes, endothelial cells, microglia, oligodendrocytes, neuron subtypes, cardiac myocytes, thymocytes and human mesenchymal stem cells. It is the receptor for both TNF and LTA (also called TNF-beta). Upon binding of the ligand, TNFR mediates the association of some adaptor proteins such as TRADD or TRAF2, which in turn initiate recruitment of signal transducers. TNFR1 signaling induces activation of many genes, primarily controlled by two distinct pathways, NF-kappa B pathway and the MAPK cascade, or apoptosis and necroptosis. TNFR2 signaling activates NF-kappa B pathway including PI3K-dependent NF-kappa B pathway and JNK pathway leading to survival.

Interactions and regulation (reference wiring, genes placed by orthology):
* Key: -> activation, -| inhibition, => induced expression, =| repressed expression, --- binding, -+- dissociation, ..> indirect effect, -/- lost interaction, ... state change.
* TNF -> TNFRSF1A
* TNFRSF1A -> TRADD
* TRAF2/TRAF5 -> MAP3K7; MAP3K14; BIRC2/BIRC3
* BIRC2/BIRC3 ubiquitinates RIPK1
* RIPK1 -> IKBKG
* MAP3K7 phosphorylates MAP2K4/MAP2K7, MAP2K3/MAP2K6 and IKBKB
* MAP2K3/MAP2K6 phosphorylates MAPK14 group (MAPK14, MAPK13, MAPK12, MAPK11)
* MAPK14 group -> CEBPB
* MAPK14 group ..> RPS6KA5/RPS6KA4
* RPS6KA5/RPS6KA4 -> CREB1 group (CREB1, CREB3L3, CREB3L4, CREB3L2, CREB3L1, CREB3, ATF2, ATF4, CREB5, ATF6B)
* MAP2K4/MAP2K7 phosphorylates MAPK10/MAPK9/MAPK8
* MAPK10/MAPK9/MAPK8 ..> JUN/FOS
* MAPK10/MAPK9/MAPK8 -> ITCH (phosphorylation)
* ITCH -| CFLAR
* CFLAR -| CASP8/CASP10
* CASP8/CASP10 -> CASP7; CASP3
* IKBKB phosphorylates NFKBIA
* NFKBIA -+- RELA/NFKB1
* RELA/NFKB1 => CFLAR
* MAP3K14 phosphorylates CHUK
* MAP3K5 -> MAP2K4/MAP2K7
* MAP3K8 -> MAP2K4/MAP2K7
* MAP3K8 phosphorylates MAP2K1
* MAP2K1 phosphorylates MAPK1/MAPK3
* MAPK1/MAPK3 ..> RPS6KA5/RPS6KA4
* ADAM17 --- RHBDF2/RHBDF1
* RHBDF2/RHBDF1 --- FRMD8
* RIPK1 -> FADD (phosphorylation)
* FADD -> CASP8/CASP10
* MLKL -> PGAM5
* PGAM5 -> DNM1L (dephosphorylation)
* TNF/LTA -> TNFRSF1B
* TNFRSF1B -> TRAF2; DAB2IP
* TNFRSF1B -> IRF1 (indirect effect)
* TRAF2 -> PIK3CA group (PIK3CA, PIK3CB, PIK3CD, PIK3R2, PIK3R3, PIK3R1); MAP3K14; BIRC2/BIRC3
* MAP3K14 phosphorylates IKBKG/IKBKB/CHUK
* IKBKG/IKBKB/CHUK phosphorylates NFKBIA
* PIK3CA group ..> AKT1/AKT3/AKT2 (phosphorylation)
* BIRC2/BIRC3 -> RIPK1
* RIPK1 -> MAP2K3
* MAP2K3 phosphorylates MAPK14 group
* DAB2IP ..> MAPK10/MAPK9/MAPK8
* MAPK10/MAPK9/MAPK8 phosphorylates JUN
* IRF1 => IFNB1

Genes:
* LIF (111162806): leukemia inhibitory factor [K05419]
* MAPK1 (111163022): mitogen-activated protein kinase 1 isoform X1 [K04371; EC 2.7.11.24]
* CCL5 (111163675): C-C motif chemokine 5 [K12499]
* MAP3K7 (111163761): mitogen-activated protein kinase kinase kinase 7 isoform X1 [K04427; EC 2.7.11.25]
* MMP14 (111164185): matrix metalloproteinase-14 [K07763; EC 3.4.24.80]
* ADAM17 (111164496): disintegrin and metalloproteinase domain-containing protein 17 isoform X1 [K06059; EC 3.4.24.86]
* CYLD (111164987): ubiquitin carboxyl-terminal hydrolase CYLD isoform X1 [K08601; EC 3.4.19.12]
* NOD2 (111164994): nucleotide-binding oligomerization domain-containing protein 2 isoform X1 [K10165]
* CX3CL1 (111165354): fractalkine [K05508]
* JAG1 (111165629): protein jagged-1 [K06052]
* MAP2K7 (111166011): dual specificity mitogen-activated protein kinase kinase 7 isoform X1 [K04431; EC 2.7.12.2]
* ICAM1 (111166053): intercellular adhesion molecule 1 [K06490]
* MAP3K5 (111166150): mitogen-activated protein kinase kinase kinase 5 isoform X1 [K04426; EC 2.7.11.25]
* CREB3L3 (111166195): cyclic AMP-responsive element-binding protein 3-like protein 3 [K09048]
* TNFAIP3 (111166213): tumor necrosis factor alpha-induced protein 3 [K11859; EC 3.4.19.12]
* JUNB (111166612): transcription factor jun-B [K09028]
* PIK3R2 (111166652): phosphatidylinositol 3-kinase regulatory subunit beta [K02649]
* 111166693: interferon gamma inducible protein 47 [K17072]
* TAB2 (111166813): TGF-beta-activated kinase 1 and MAP3K7-binding protein 2 isoform X1 [K04404]
* CREB3L4 (111167181): cyclic AMP-responsive element-binding protein 3-like protein 4 isoform X1 [K09048]
* SELE (111167365): E-selectin [K06494]
* 111167570: stromelysin-1-like [K01394; EC 3.4.24.17]
* MAP2K3 (111167700): dual specificity mitogen-activated protein kinase kinase 3 [K04432; EC 2.7.12.2]
* MAPK10 (111168108): mitogen-activated protein kinase 10 isoform X1 [K04440; EC 2.7.11.24]
* XIAP (111168228): E3 ubiquitin-protein ligase XIAP [K04725; EC 2.3.2.27]
* BIRC2 (111168369): baculoviral IAP repeat-containing protein 2 [K16060]
* BIRC3 (111168370): baculoviral IAP repeat-containing protein 3 isoform X1 [K16060]
* TAB3 (111168401): TGF-beta-activated kinase 1 and MAP3K7-binding protein 3 [K12793]
* VEGFD (111168922): vascular endothelial growth factor D [K05449]
* MAPK9 (111169265): mitogen-activated protein kinase 9 isoform X1 [K04440; EC 2.7.11.24]
* MAPK8 (111169895): mitogen-activated protein kinase 8 isoform X1 [K04440; EC 2.7.11.24]
* MMP9 (111170142): matrix metalloproteinase-9 [K01403; EC 3.4.24.35]
* MAP3K14 (111170190): mitogen-activated protein kinase kinase kinase 14 isoform X1 [K04466; EC 2.7.11.25]
* TNF (111170657): tumor necrosis factor [K03156]
* LTA (111170658): lymphotoxin-alpha [K05468]
* ATF6B (111170946): LOW QUALITY PROTEIN: cyclic AMP-dependent transcription factor ATF-6 beta [K09049]
* IKBKG (111170969): NF-kappa-B essential modulator isoform X1 [K07210]
* CFLAR (111171724): CASP8 and FADD-like apoptosis regulator isoform X1 [K04724]
* CASP10 (111171725): caspase-10 [K04400; EC 3.4.22.63]
* CASP8 (111171726): caspase-8 [K04398; EC 3.4.22.61]
* CREB1 (111171769): cyclic AMP-responsive element-binding protein 1 isoform X1 [K05870]
* CCL20 (111172106): C-C motif chemokine 20 isoform X3 [K14625]
* CASP7 (111172296): caspase-7 [K04397; EC 3.4.22.60]
* CHUK (111172396): inhibitor of nuclear factor kappa-B kinase subunit alpha isoform X1 [K04467; EC 2.7.11.10]
* FAS (111172519): tumor necrosis factor receptor superfamily member 6 isoform X1 [K04390]
* ATF2 (111172890): cyclic AMP-dependent transcription factor ATF-2 isoform X1 [K04450]
* NFKBIA (111173225): NF-kappa-B inhibitor alpha [K04734]
* VEGFC (111173342): vascular endothelial growth factor C [K05449]
* CASP3 (111173401): caspase-3 isoform X1 [K02187; EC 3.4.22.56]
* IKBKB (111173552): inhibitor of nuclear factor kappa-B kinase subunit beta isoform X1 [K07209; EC 2.7.11.10]
* PIK3CA (111173839): phosphatidylinositol 4,5-bisphosphate 3-kinase catalytic subunit alpha isoform [K00922; EC 2.7.1.153]
* IFNB1 (111174560): interferon beta [K05415]
* PIK3R3 (111175760): phosphatidylinositol 3-kinase regulatory subunit gamma isoform X1 [K02649]
* JUN (111175871): transcription factor AP-1 [K04448]
* AKT1 (111176008): RAC-alpha serine/threonine-protein kinase isoform X1 [K04456; EC 2.7.11.1]
* TRAF3 (111176049): TNF receptor-associated factor 3 isoform X1 [K03174]
* RPS6KA5 (111176157): ribosomal protein S6 kinase alpha-5 isoform X1 [K04445; EC 2.7.11.1]
* FOS (111176238): proto-oncogene c-Fos [K04379]
* TNFRSF1A (111176656): tumor necrosis factor receptor superfamily member 1A [K03158]
* DNM1L (111176899): dynamin-1-like protein isoform X1 [K17065; EC 3.6.5.5]
* TRAF2 (111177009): TNF receptor-associated factor 2 [K03173; EC 2.3.2.27]
* DAB2IP (111177256): disabled homolog 2-interacting protein isoform X1 [K19901]
* TRAF1 (111177267): TNF receptor-associated factor 1 [K03172]
* AKT3 (111177559): RAC-gamma serine/threonine-protein kinase [K04456; EC 2.7.11.1]
* MAP2K1 (111177745): dual specificity mitogen-activated protein kinase kinase 1 [K04368; EC 2.7.12.2]
* CREB3L2 (111177962): cyclic AMP-responsive element-binding protein 3-like protein 2 [K09048]
* MAP3K8 (111178133): mitogen-activated protein kinase kinase kinase 8 [K04415; EC 2.7.11.25]
* MAPK14 (111178736): mitogen-activated protein kinase 14 isoform X1 [K04441; EC 2.7.11.24]
* MAPK13 (111178738): mitogen-activated protein kinase 13 isoform X2 [K04441; EC 2.7.11.24]
* NFKB1 (111179110): nuclear factor NF-kappa-B p105 subunit isoform X1 [K02580]
* PIK3CB (111179235): phosphatidylinositol 4,5-bisphosphate 3-kinase catalytic subunit beta isoform isoform X1 [K00922; EC 2.7.1.153]
* TRADD (111179654): tumor necrosis factor receptor type 1-associated DEATH domain protein [K03171]
* MLKL (111179706): LOW QUALITY PROTEIN: mixed lineage kinase domain-like protein [K08849; EC 2.7.11.1]
* CSF1 (111180064): macrophage colony-stimulating factor 1 isoform X1 [K05453]
* VCAM1 (111180113): vascular cell adhesion protein 1 [K06527]
* CREB5 (111180225): cyclic AMP-responsive element-binding protein 5 isoform X1 [K09047]
* BCL3 (111180762): B-cell lymphoma 3 protein [K09258]
* AKT2 (111180855): RAC-beta serine/threonine-protein kinase [K04456; EC 2.7.11.1]
* EDN1 (111181269): endothelin-1 [K16366]
* RIPK1 (111181305): receptor-interacting serine/threonine-protein kinase 1 isoform X1 [K02861; EC 2.7.11.1]
* IL6 (111181978): interleukin-6 [K05405]
* MAPK3 (111182181): mitogen-activated protein kinase 3 [K04371; EC 2.7.11.24]
* CSF2 (111182406): granulocyte-macrophage colony-stimulating factor [K05427]
* IRF1 (111182415): interferon regulatory factor 1 isoform X1 [K09444]
* SOCS3 (111182757): suppressor of cytokine signaling 3 [K04696]
* RHBDF2 (111182788): inactive rhomboid protein 2 [K27588]
* MAP2K6 (111182897): dual specificity mitogen-activated protein kinase kinase 6 isoform X1 [K04433; EC 2.7.12.2]
* FADD (111183629): FAS-associated death domain protein [K02373]
* RELA (111183745): transcription factor p65 isoform X1 [K04735]
* FRMD8 (111183759): FERM domain-containing protein 8 isoform X1 [K23972]
* RPS6KA4 (111183803): ribosomal protein S6 kinase alpha-4 [K16510; EC 2.7.11.1]
* CREB3L1 (111183987): cyclic AMP-responsive element-binding protein 3-like protein 1 [K09048]
* ITCH (111184253): E3 ubiquitin-protein ligase Itchy homolog isoform X1 [K05632; EC 2.3.2.26]
* PTGS2 (111184673): prostaglandin G/H synthase 2 [K11987; EC 1.14.99.1]
* TRAF5 (111184706): TNF receptor-associated factor 5 isoform X1 [K09849]
* RHBDF1 (111185082): inactive rhomboid protein 1 isoform X1 [K27588]
* 111185731: C-C motif chemokine 2 [K14624]
* PIK3R1 (111185984): phosphatidylinositol 3-kinase regulatory subunit alpha isoform X1 [K02649]
* MAP2K4 (111186018): dual specificity mitogen-activated protein kinase kinase 4 isoform X1 [K04430; EC 2.7.12.2]
* ATF4 (111186212): cyclic AMP-dependent transcription factor ATF-4 isoform X1 [K04374]
* MAPK12 (111186361): mitogen-activated protein kinase 12 isoform X1 [K04441; EC 2.7.11.24]
* MAPK11 (111186364): mitogen-activated protein kinase 11 isoform X1 [K04441; EC 2.7.11.24]
* TAB1 (111186464): TGF-beta-activated kinase 1 and MAP3K7-binding protein 1 isoform X1 [K04403]
* CEBPB (111186768): CCAAT/enhancer-binding protein beta [K10048]
* PGAM5 (111186986): serine/threonine-protein phosphatase PGAM5, mitochondrial isoform X1 [K15637; EC 3.1.3.16]
* TNFRSF1B (111187038): tumor necrosis factor receptor superfamily member 1B [K05141]
* PIK3CD (111187262): phosphatidylinositol 4,5-bisphosphate 3-kinase catalytic subunit delta isoform [K00922; EC 2.7.1.153]
* IL18R1 (111187387): interleukin-18 receptor 1 isoform X1 [K05173]
* IL1B (111187492): interleukin-1 beta [K04519]
* 111187576: C-X-C motif chemokine 1/2/3 [K05505]
* 111187591: C-X-C motif chemokine 1/2/3 [K05505]
* CXCL10 (111187597): C-X-C motif chemokine 10 [K12671]
* 111187648: C-X-C motif chemokine 5/6 [K05506]
* 111187662: C-X-C motif chemokine 1/2/3 [K05505]
* IL15 (111187740): interleukin-15 isoform X1 [K05433]
* CREB3 (111188007): cyclic AMP-responsive element-binding protein 3 [K09048]

Related pathways:
* MAPK signaling pathway; NF-kappa B signaling pathway; Ubiquitin mediated proteolysis; PI3K-Akt signaling pathway; Apoptosis
